ABC transporters - Methanothermobacter wolfeii
KEGG pathway mwo02010
Organism: Methanothermobacter wolfeii (Prokaryotes > Archaea > Methanobacteriota > Methanothermobacter)
Projected from a reference pathway through KEGG orthologs, so not all of it need apply to this organism.
Class: Environmental Information Processing > Membrane transport

Interactions and regulation (reference wiring, genes placed by orthology)
  Orthophosphate is linked to the complex of pstB + yqgH3 + yqgH1 + pstS1-1/pstS1-2 (relation type not given).
  Tungstate is linked to the complex of cysA + MWSIV6_0860 [tupB] + tupA (relation type not given).
  Molybdate is linked to the complex of wtpC + cysT + MWSIV6_1316 [modA] (relation type not given).
  Zinc cation is linked to the complex of troB + MWSIV6_0974 [znuB] + znuA (relation type not given).
  Cobalt ion is linked to the complex of cbiQ/MWSIV6_0547 [cbiQ] + cbiM1/CbiM/MWSIV6_0612 [cbiM] + cbiO/MWSIV6_0548 [cbiO] + cbiN2/CbiN (relation type not given).
  Nickel is linked to the complex of cbiQ/MWSIV6_0547 [cbiQ] + cbiM1/CbiM/MWSIV6_0612 [cbiM] + cbiO/MWSIV6_0548 [cbiO] (relation type not given).
  Biotin is linked to bioY (relation type not given).
  Biotin is linked to the complex of MWSIV6_0837 [ecfT] + bioY (relation type not given).

Genes
  tupA (MWSIV6_0861): Tungstate-binding protein TupA {ECO:0000305} [K05772]
  MWSIV6_0860: putative anion ABC transporter permease protein HVO_1887 [K05773]
  cysA (MWSIV6_0859): Sulfate/thiosulfate import ATP-binding protein CysA {ECO:0000255|HAMAP-Rule:MF_01701} [K06857; EC 7.3.2.6]
  MWSIV6_1316: putative binding protein HI_1525 [K02020]
  cysT (MWSIV6_1314): putative sulfate transport system permease protein cysT [K02018]
  wtpC (MWSIV6_1313): Molybdate/tungstate import ATP-binding protein WtpC [K02017; EC 7.3.2.5]
  pstS1-1 (MWSIV6_0267): Phosphate-binding protein PstS 1 [K02040]
  pstS1-2 (MWSIV6_0268): Phosphate-binding protein PstS 1 [K02040]
  yqgH1 (MWSIV6_0269): putative ABC transporter permease protein YqgH [K02037]
  yqgH3 (MWSIV6_0270): putative ABC transporter permease protein YqgH [K02038]
  pstB (MWSIV6_0271): Phosphate import ATP-binding protein PstB {ECO:0000255|HAMAP-Rule:MF_01702} [K02036; EC 7.3.2.1]
  znuA (MWSIV6_0972): High-affinity zinc uptake system binding-protein ZnuA [K09815]
  MWSIV6_0974: putative membrane protein slr2045 [K09816]
  troB (MWSIV6_0973): Zinc transport system ATP-binding protein TroB [K09817; EC 7.2.2.20]
  cbiN2 (MWSIV6_0546): Cobalt transport protein CbiN {ECO:0000255|HAMAP-Rule:MF_00330} [K02009]
  CbiN (MWSIV6_0247): Cobalt transport protein CbiN [K02009]
  cbiM1 (MWSIV6_0545): putative cobalt transport protein CbiM {ECO:0000255|HAMAP-Rule:MF_01462} [K02007]
  CbiM (MWSIV6_0248): putative fused nickel transport protein NikMN [K02007]
  MWSIV6_0612: putative fused nickel transport protein NikMN [K02007]
  MWSIV6_0547: putative protein MJ1089 [K02008]
  cbiQ (MWSIV6_0246): Cobalt transport protein [K02008]
  MWSIV6_0548: putative ABC transporter ATP-binding protein MTBMA_c05830 [K02006]
  cbiO (MWSIV6_0245): Cobalt transporter ATP-binding subunit [K02006]
  bioY (MWSIV6_1278): putative biotin transporter BioY [K03523]
  MWSIV6_0837: Cobalt ABC transporter permease subunit {ECO:0000313|EMBL:BAM69641,1} [K16785]
